Organism: Alkalihalobacillus alcalophilus ATCC 27647 = CGMCC 1.3604. Proteins placed by automatic annotation (unreviewed entries).

Member: 6-carboxytetrahydropterin synthase (EC 4.1.2.50). Genes: BALCAV_0203020 (A0A094WLZ5)
  7,8-dihydroneopterin 3'-triphosphate + H2O = 6-carboxy-5,6,7,8-tetrahydropterin + triphosphate + acetaldehyde + 2 H(+) [RHEA:27966]
Member: 7-carboxy-7-deazaguanine synthase (EC 4.3.99.3). Genes: queE (BALCAV_0203015, A0A094WRV4)
  6-carboxy-5,6,7,8-tetrahydropterin + H(+) = 7-carboxy-7-carbaguanine + NH4(+) [RHEA:27974]
Member: 7-cyano-7-deazaguanine synthase (EC 6.3.4.20). Genes: queC (BALCAV_0203025, A0A094XJ42)
  7-carboxy-7-carbaguanine + NH4(+) + 2 ATP = 7-cyano-7-carbaguanine + 2 AMP + 2 diphosphate + 2 H(+) [RHEA:27982]

Pathway: 7-cyano-7-deazaguanine biosynthesis (purine metabolism) in Alkalihalobacillus alcalophilus ATCC 27647 = CGMCC 1.3604.
